Inositol phosphate metabolism in Pseudomonas alcaliphila 34
Subsystem of AGORA2 Pseudomonas alcaliphila 34, a genome-scale metabolic model of Pseudomonas alcaliphila 34, version 2.01. It holds 3 reactions and 1 gene.
Reactions are grouped by the subsystem they have in other AGORA2 strains.

1. Myo-Inositol 1-Phosphatase (MI1PP), EC 3.1.3.25
   H2O + 1D-myo-inositol 1-phosphate(2-) -> myo-inositol + phosphate  (cytoplasm)
   Genes: g.25866.CDS.684

2. Myo-Inositol 3-Phosphatase (MI3PP), EC 3.1.3.25
   H2O + 1D-myo-inositol 3-phosphate(2-) -> myo-inositol + phosphate  (cytoplasm)
   Genes: g.25866.CDS.684

3. Myo-Inositol 4-Phosphatase (MI4PP), EC 3.1.3.25
   H2O + 1D-myo-inositol 4-phosphate(2-) -> myo-inositol + phosphate  (cytoplasm)
   Genes: g.25866.CDS.684